Cofactor and Prosthetic Group Biosynthesis in Maribacter thermophilus HT7 2
Subsystem of EMBL GEMs Maribacter thermophilus HT7 2, a genome-scale metabolic model of Maribacter thermophilus HT7 2. It holds 111 reactions and 91 genes.
The model file names no subsystems; reactions are grouped by the subsystem or pathway that their identifiers have in BiGG, VMH, KEGG or MetaCyc, so a group may be only a fragment of its pathway.

reaction | equation | compartment | EC | gene rule | PMID
ADCS: 4-amino-4-deoxychorismate synthase | Chorismate + L-Glutamine => 4-amino-4-deoxychorismate + L-Glutamate | cytosol | 2.6.1.85 | WP_047244689.1 and WP_047247830.1 | -
ADCL: 4-aminobenzoate synthase | 4-amino-4-deoxychorismate => 4-Aminobenzoate + H+ + Pyruvate | cytosol | 4.1.3.38 | WP_047245138.1 | -
DHPS2: Dihydropteroate synthase | 4-Aminobenzoate + 6-hydroxymethyl-dihydropterin pyrophosphate => Dihydropteroate + Diphosphate | cytosol | 2.5.1.15 | WP_047246083.1 | -
DHFS: Dihydrofolate synthase | ATP + Dihydropteroate + L-Glutamate => ADP + 7,8-Dihydrofolate + H+ + Phosphate | cytosol | 6.3.2.17 | WP_047246083.1 or WP_047247547.1 | -
DHFR: Dihydrofolate reductase | 7,8-Dihydrofolate + H+ + Nicotinamide adenine dinucleotide phosphate - reduced <=> Nicotinamide adenine dinucleotide phosphate + 5,6,7,8-Tetrahydrofolate | cytosol | 1.5.1.3 | WP_047247578.1 | -
DXPS: 1-deoxy-D-xylulose 5-phosphate synthase | Glyceraldehyde 3-phosphate + H+ + Pyruvate => CO2 + 1-deoxy-D-xylulose 5-phosphate | cytosol | 2.2.1.7 | WP_047246703.1 | -
PDX5PS: Pyridoxine 5'-phosphate synthase | 1-deoxy-D-xylulose 5-phosphate + Nicotinamide adenine dinucleotide + O-Phospho-4-hydroxy-L-threonine => CO2 + H+ + 2 H2O + Nicotinamide adenine dinucleotide - reduced + Pyridoxine 5'-phosphate + Phosphate | cytosol | - | WP_047246317.1 and WP_047246967.1 | -
PDX5POi: Pyridoxine 5'-phosphate oxidase | O2 + Pyridoxine 5'-phosphate => Hydrogen peroxide + Pyridoxal 5'-phosphate | cytosol | 1.4.3.5 | WP_047244842.1 or WP_047247710.1 | -
ALATA_D2: D-alanine transaminase | D-Alanine + Pyridoxal 5'-phosphate => Pyridoxamine 5'-phosphate + Pyruvate | cytosol | - | WP_047245178.1 | -
HYPOE: Hypothetical enyme | H2O + Pyridoxamine 5'-phosphate => Phosphate + Pyridoxamine | cytosol | 3.1.3.74 | - | -
PYAM5PO: Pyridoxamine 5'-phosphate oxidase | H2O + O2 + Pyridoxamine 5'-phosphate => Hydrogen peroxide + Ammonium + Pyridoxal 5'-phosphate | cytosol | 1.4.3.5 | WP_047244842.1 or WP_047247710.1 | -
ALATA_L2: Alanine transaminase | L-Alanine + Pyridoxal 5'-phosphate => Pyridoxamine 5'-phosphate + Pyruvate | cytosol | - | WP_047245178.1 | -
PYDXPP: Pyridoxal 5-phosphate phosphatase | H2O + Pyridoxal 5'-phosphate => Phosphate + Pyridoxal | cytosol | 3.1.3.74 | WP_047244727.1 | -
PYDXK: Pyridoxal kinase | ATP + Pyridoxal => ADP + H+ + Pyridoxal 5'-phosphate | cytosol | 2.7.1.35 | - | -
PDXPP: Pyridoxine 5-phosphate phosphatase | H2O + Pyridoxine 5'-phosphate => Phosphate + Pyridoxine | cytosol | 3.1.3.74 | WP_047244727.1 | -
GLUTRS: Glutamyl-tRNA synthetase | ATP + L-Glutamate + TRNA (Glu) => AMP + L-Glutamyl-tRNA(Glu) + Diphosphate | cytosol | 6.1.1.24 | WP_047246885.1 | -
GLUTRR: Glutamyl-tRNA reductase | L-Glutamyl-tRNA(Glu) + H+ + Nicotinamide adenine dinucleotide phosphate - reduced => L-Glutamate 1-semialdehyde + Nicotinamide adenine dinucleotide phosphate + TRNA (Glu) | cytosol | 1.2.1.70 | WP_047246750.1 | -
G1SAT: Glutamate-1-semialdehyde aminotransferase | L-Glutamate 1-semialdehyde <=> 5-Amino-4-oxopentanoate | cytosol | 5.4.3.8 | WP_047247514.1 | -
PPBNGS: Porphobilinogen synthase | 2 5-Amino-4-oxopentanoate => H+ + 2 H2O + Porphobilinogen | cytosol | 4.2.1.24 | WP_047246755.1 | -
HMBS: Hydroxymethylbilane synthase | H2O + 4 Porphobilinogen => Hydroxymethylbilane + 4 Ammonium | cytosol | 4.3.1.8 | WP_047246751.1 | -
UPP3S: Uroporphyrinogen-III synthase | Hydroxymethylbilane => H2O + Uroporphyrinogen III | cytosol | 4.2.1.75 | WP_047247606.1 | -
UPP3MT: Uroporphyrinogen methyltransferase | 2 S-Adenosyl-L-methionine + Uroporphyrinogen III => 2 S-Adenosyl-L-homocysteine + Dihydrosirohydrochlorin + H+ | cytosol | 2.1.1.107 | WP_047246423.1 or WP_047247606.1 | -
SHCHD2: Sirohydrochlorin dehydrogenase (NAD) | Dihydrosirohydrochlorin + Nicotinamide adenine dinucleotide => H+ + Nicotinamide adenine dinucleotide - reduced + Sirohydrochlorin | cytosol | 1.3.1.76 | WP_047246423.1 or WP_047247606.1 | -
SHCHF: Sirohydrochlorin ferrochelatase | Fe2+ + Sirohydrochlorin => 3 H+ + Siroheme | cytosol | 4.99.1.4 | WP_047246423.1 or WP_047247606.1 | -
UPPDC1: Uroporphyrinogen decarboxylase (uroporphyrinogen III) | 4 H+ + Uroporphyrinogen III => 4 CO2 + Coproporphyrinogen III | cytosol | 4.1.1.37 | WP_047246752.1 | -
CPPPGO: Coproporphyrinogen oxidase (O2 required) | Coproporphyrinogen III + 2 H+ + O2 => 2 CO2 + 2 H2O + Protoporphyrinogen IX | cytosol | 1.3.3.3 | WP_047246449.1 or WP_047246754.1 | -
PPPGO: Protoporphyrinogen oxidase (aerobic) | 1.5 O2 + Protoporphyrinogen IX => 3 H2O + Protoporphyrin | cytosol | 1.3.3.4 | WP_047246145.1 or WP_047246742.1 | -
FCLT: Ferrochelatase | Fe2+ + Protoporphyrin => 2 H+ + Protoheme | cytosol | 4.99.1.1 | WP_047247979.1 | -
CPPPGO2: Oxygen Independent coproporphyrinogen-III oxidase | 2 S-Adenosyl-L-methionine + Coproporphyrinogen III => 2 CO2 + 2 5'-Deoxyadenosine + 2 L-Methionine + Protoporphyrinogen IX | cytosol | 1.3.99.22 | WP_047246478.1 | -
5DOAN: 5'-deoxyadenosine nuclosidase | 5'-Deoxyadenosine + H2O => 5'-deoxyribose + Adenine | cytosol | - | - | -
OHPBAT: O-Phospho-4-hydroxy-L-threonine:2-oxoglutarate aminotransferase | L-Glutamate + 2-Oxo-3-hydroxy-4-phosphobutanoate <=> 2-Oxoglutarate + O-Phospho-4-hydroxy-L-threonine | cytosol | 2.6.1.52 | - | -
OXGDC2: 2-oxoglutarate decarboxylase | 2-Oxoglutarate + H+ + Thiamine diphosphate => CO2 + Succinate semialdehyde-thiamin diphosphate anion | cytosol | 4.1.1.71 | - | -
SHCHCS2: 2-succinyl-6-hydroxy-2,4-cyclohexadiene 1-carboxylate synthase | Isochorismate + Succinate semialdehyde-thiamin diphosphate anion => 2-Succinyl-6-hydroxy-2,4-cyclohexadiene-1-carboxylate + Pyruvate + Thiamine diphosphate | cytosol | - | WP_047245701.1 | -
SUCBZS: O-succinylbenzoate-CoA synthase | 2-Succinyl-6-hydroxy-2,4-cyclohexadiene-1-carboxylate => H2O + O-Succinylbenzoate | cytosol | 4.2.1.113 | WP_047245693.1 | -
SUCBZL: O-succinylbenzoate-CoA ligase | ATP + Coenzyme A + O-Succinylbenzoate => AMP + Diphosphate + O-Succinylbenzoyl-CoA | cytosol | 6.2.1.26 | WP_047246663.1 | -
NPHS: Naphthoate synthase | O-Succinylbenzoyl-CoA => Coenzyme A + 1,4-Dihydroxy-2-naphthoate | cytosol | 4.1.3.36 | WP_047245353.1 | -
DHNAOT: 1,4-dihydroxy-2-naphthoate octaprenyltransferase | 1,4-Dihydroxy-2-naphthoate + All-trans-Octaprenyl diphosphate => 2-Demethylmenaquinone 8 + CO2 + H+ + Diphosphate | cytosol | - | WP_047245697.1 | -
AMMQT8_2: S-adenosylmethione:2-demethylmenaquinone methyltransferase | 2-Demethylmenaquinone 8 + S-Adenosyl-L-methionine => S-Adenosyl-L-homocysteine + H+ + Menaquinone 8 | cytosol | - | WP_047246665.1 | -
DHNAOT4: 1,4-dihydroxy-2-naphthoate octaprenyltransferase | 1,4-Dihydroxy-2-naphthoate + H+ + All-trans-Octaprenyl diphosphate => 2-Demethylmenaquinol 8 + CO2 + Diphosphate | cytosol | 2.5.1.74 | WP_047245697.1 | -
AMMQLT8: S-adenosylmethione:2-demthylmenaquinole methyltransferase (menaquinone 8) | 2-Demethylmenaquinol 8 + S-Adenosyl-L-methionine => S-Adenosyl-L-homocysteine + H+ + Menaquinol 8 | cytosol | 2.1.1.163 | WP_047247659.1 or WP_047247677.1 | -
4HTHRS: 4-Hydroxy-L-threonine synthase | H2O + O-Phospho-4-hydroxy-L-threonine => 4-Hydroxy-L-threonine + Phosphate | cytosol | 4.2.3.1 | WP_047244839.1 | -
4HTHRK: 4-Hydroxy-L-threonine kinase | 4-Hydroxy-L-threonine + ATP => ADP + H+ + O-Phospho-4-hydroxy-L-threonine | cytosol | 2.7.1 | - | -
ASP1DC: Aspartate 1-decarboxylase | L-Aspartate + H+ => Beta-Alanine + CO2 | cytosol | 4.1.1.15 | WP_047245056.1 or WP_047247121.1 | -
PANTS: Pantothenate synthase | Beta-Alanine + ATP + (R)-Pantoate => AMP + H+ + (R)-Pantothenate + Diphosphate | cytosol | 6.3.2.1 | WP_047247122.1 | -
PNTK: Pantothenate kinase | ATP + (R)-Pantothenate => D-4'-Phosphopantothenate + ADP + H+ | cytosol | 2.7.1.33 | WP_047245834.1 or WP_047247284.1 | -
PPNCL2: Phosphopantothenate-cysteine ligase | D-4'-Phosphopantothenate + CTP + L-Cysteine => N-((R)-4-Phosphopantothenoyl)-L-cysteine + CMP + H+ + Diphosphate | cytosol | 6.3.2.5 | WP_047245157.1 | -
PPCDC: Phosphopantothenoylcysteine decarboxylase | N-((R)-4-Phosphopantothenoyl)-L-cysteine + H+ => CO2 + Pantetheine 4'-phosphate | cytosol | 4.1.1.36 | WP_047245157.1 | -
PTPATi: Pantetheine-phosphate adenylyltransferase | ATP + H+ + Pantetheine 4'-phosphate => Dephospho-CoA + Diphosphate | cytosol | 2.7.7.3 | WP_047244675.1 | -
DPCOAK: Dephospho-CoA kinase | ATP + Dephospho-CoA => ADP + Coenzyme A + H+ | cytosol | 2.7.1.24 | WP_047245161.1 | -
ASPO5: L-aspartate oxidase | L-Aspartate + Fumarate => H+ + Iminoaspartate + Succinate | cytosol | 1.5.99 | - | -
QULNS: Quinolinate synthase | Dihydroxyacetone phosphate + Iminoaspartate => 2 H2O + Phosphate + Quinolinate | cytosol | 2.5.1.72 | - | -
NNDPR: Nicotinate-nucleotide diphosphorylase (carboxylating) | 2 H+ + 5-Phospho-alpha-D-ribose 1-diphosphate + Quinolinate => CO2 + Nicotinate D-ribonucleotide + Diphosphate | cytosol | 2.4.2.19 | WP_047245116.1 | -
BTS2: Biotin synthase (ala-L producing) | L-Cysteine + Dethiobiotin => L-Alanine + Biotin + 2 H+ | cytosol | - | WP_047247136.1 | -
BTS3r: Biotin synthase | Dethiobiotin + 2 Sulfur <=> Biotin + Hydrogen sulfide | cytosol | 2.8.1.6 | - | -
BTS4: Biotin synthase | S-Adenosyl-L-methionine + Dethiobiotin + Sulfur => Biotin + 5'-Deoxyadenosine + H+ + L-Methionine | cytosol | 2.8.1.6 | WP_047247136.1 | -
DB4PS: 3,4-Dihydroxy-2-butanone-4-phosphate synthase | D-Ribulose 5-phosphate => 3,4-dihydroxy-2-butanone 4-phosphate + Formate + H+ | cytosol | 4.1.99.12 | WP_047245608.1 | -
RBFSa: Riboflavin synthase | 4-(1-D-Ribitylamino)-5-aminouracil + 3,4-dihydroxy-2-butanone 4-phosphate => 6,7-Dimethyl-8-(1-D-ribityl)lumazine + 2 H2O + Phosphate | cytosol | 2.5.1.78 | WP_047245848.1 or WP_047246966.1 or (WP_047245848.1 and WP_047246966.1) | -
RBFSb: Riboflavin synthase | 2 6,7-Dimethyl-8-(1-D-ribityl)lumazine => 4-(1-D-Ribitylamino)-5-aminouracil + Riboflavin | cytosol | 2.5.1.9 | WP_047245848.1 or WP_047246966.1 or (WP_047245848.1 and WP_047246966.1) | -
FLVR: Flavin reductase | H+ + Nicotinamide adenine dinucleotide phosphate - reduced + Riboflavin => Nicotinamide adenine dinucleotide phosphate + Reduced riboflavin | cytosol | 1.5.1.41 | WP_047244692.1 | -
FLVRx: Flavin reductase (NAD) | H+ + Nicotinamide adenine dinucleotide - reduced + Riboflavin => Nicotinamide adenine dinucleotide + Reduced riboflavin | cytosol | 1.5.1.41 | WP_047244692.1 | -
RBFK: Riboflavin kinase | ATP + Riboflavin => ADP + FMN + H+ | cytosol | 2.7.1.26 | WP_047246545.1 | -
FMNAT: FMN adenylyltransferase | ATP + FMN + H+ => Flavin adenine dinucleotide oxidized + Diphosphate | cytosol | 2.7.7.2 | WP_047246545.1 | -
DHBSH: 2,3-dihydroxybenzoylserine hydrolase | 2,3-dihydroxybenzoylserine + H2O => 2,3-Dihydroxybenzoate + L-Serine | cytosol | - | - | -
DHBS: 2,3-dihydroxybenzoate adenylate synthase | 2,3-Dihydroxybenzoate + ATP + H+ => (2,3-Dihydroxybenzoyl)adenylate + Diphosphate | cytosol | 2.7.7.58 | - | -
ENTCS_1: Enterochelin synthase | 3 (2,3-Dihydroxybenzoyl)adenylate + 3 L-seryl-AMP => 6 AMP + Enterochelin + 6 H+ | cytosol | - | - | -
SERASr: (L-seryl)adenylate synthase | ATP + H+ + L-Serine <=> Diphosphate + L-seryl-AMP | cytosol | - | WP_047245795.1 | -
E4PD: Erythrose 4-phosphate dehydrogenase | D-Erythrose 4-phosphate + H2O + Nicotinamide adenine dinucleotide <=> 4-Phospho-D-erythronate + 2 H+ + Nicotinamide adenine dinucleotide - reduced | cytosol | 1.2.1.72 | WP_047244650.1 or WP_047245810.1 | -
PERD: Erythronate 4-phosphate (4per) dehydrogenase | 4-Phospho-D-erythronate + Nicotinamide adenine dinucleotide <=> H+ + Nicotinamide adenine dinucleotide - reduced + 2-Oxo-3-hydroxy-4-phosphobutanoate | cytosol | 1.1.1.290 | WP_047247948.1 | -
GDPDPK: GDP diphosphokinase | ATP + GDP => AMP + H+ + Guanosine 3',5'-bis(diphosphate) | cytosol | 2.7.6.5 | WP_047245871.1 | -
PPGPPDP: Guanosine-3',5'-bis(diphosphate) 3'-diphosphatase | H2O + Guanosine 3',5'-bis(diphosphate) => GDP + Diphosphate | cytosol | 3.1.7.2 | WP_047245971.1 | -
GTHOr: Glutathione oxidoreductase | Oxidized glutathione + H+ + Nicotinamide adenine dinucleotide phosphate - reduced <=> 2 Reduced glutathione + Nicotinamide adenine dinucleotide phosphate | cytosol | 1.8.1.7 | - | -
GTHRDHpp: Glutathione hydralase (periplasmic) | Reduced glutathione + H2O => Cys-Gly + L-Glutamate | periplasm | 3.4.19, 3.4.19.13 | WP_047245206.1 | -
GTPCI: GTP cyclohydrolase I | GTP + H2O => 2-Amino-4-hydroxy-6-(erythro-1,2,3-trihydroxypropyl)dihydropteridine triphosphate + Formate + H+ | cytosol | 3.5.4.16 | WP_047245427.1 or WP_047246099.1 | -
DNTPPA: Dihydroneopterin triphosphate pyrophosphatase | 2-Amino-4-hydroxy-6-(erythro-1,2,3-trihydroxypropyl)dihydropteridine triphosphate + H2O => Dihydroneopterin monophosphate + H+ + Diphosphate | cytosol | 3.6.1.67 | WP_047246466.1 or WP_047247871.1 | -
DNMPPA: Dihydroneopterin monophosphate dephosphorylase | Dihydroneopterin monophosphate + H2O => Dihydroneopterin + Phosphate | cytosol | 3.6.1.- | WP_047246466.1 or WP_047247692.1 or WP_047247871.1 | -
DHNPA2r: Dihydroneopterin aldolase reversible | Dihydroneopterin <=> 6-hydroxymethyl dihydropterin + Glycolaldehyde | cytosol | 4.1.2.25 | WP_047244988.1 or WP_047246874.1 | -
HPPK2: 6-hydroxymethyl-dihydropterin pyrophosphokinase | 6-hydroxymethyl dihydropterin + ATP => 6-hydroxymethyl-dihydropterin pyrophosphate + AMP + H+ | cytosol | 2.7.6.3 | - | -
GTPCII2: GTP cyclohydrolase II (25drapp) | GTP + 3 H2O => 2,5-Diamino-6-(ribosylamino)-4-(3H)-pyrimidinone 5'-phosphate + Formate + 2 H+ + Diphosphate | cytosol | 3.5.4.25 | WP_047245608.1 | -
DHPPDA2: Diaminohydroxyphosphoribosylaminopryrimidine deaminase (25drapp) | 2,5-Diamino-6-(ribosylamino)-4-(3H)-pyrimidinone 5'-phosphate + H+ + H2O => 5-Amino-6-(5'-phosphoribosylamino)uracil + Ammonium | cytosol | 3.5.4.26 | WP_047245145.1 | -
APRAUR: 5-amino-6-(5-phosphoribosylamino)uracil reductase | 5-Amino-6-(5'-phosphoribosylamino)uracil + H+ + Nicotinamide adenine dinucleotide phosphate - reduced => 5-Amino-6-(5'-phosphoribitylamino)uracil + Nicotinamide adenine dinucleotide phosphate | cytosol | 1.1.1.193 | WP_047245145.1 or (WP_047245848.1 and WP_047246966.1) | -
PMDPHT: Pyrimidine phosphatase | 5-Amino-6-(5'-phosphoribitylamino)uracil + H2O => 4-(1-D-Ribitylamino)-5-aminouracil + Phosphate | cytosol | 3.1.3.- | WP_047245848.1 and WP_047246966.1 | -
GTPDPK: GTP diphosphokinase | ATP + GTP => AMP + Guanosine 3'-diphosphate 5'-triphosphate + H+ | cytosol | 2.7.6.5 | WP_047245871.1 | -
GDPTPDP: Guanosine 3'-diphosphate 5'-triphosphate 3'-diphosphatase | Guanosine 3'-diphosphate 5'-triphosphate + H2O => GTP + Diphosphate | cytosol | 3.1.7.2 | WP_047245971.1 | -
ICHORS: Isochorismate synthase | Chorismate <=> Isochorismate | cytosol | 5.4.4.2 | WP_047247841.1 | -
IPDDI: Isopentenyl-diphosphate D-isomerase | Isopentenyl diphosphate <=> Dimethylallyl diphosphate | cytosol | 5.3.3.2 | WP_047244722.1 or WP_047245125.1 | -
DMATT: Dimethylallyltranstransferase | Dimethylallyl diphosphate + Isopentenyl diphosphate => Geranyl diphosphate + Diphosphate | cytosol | 2.5.1.1 | WP_047246691.1 or WP_047247625.1 | -
GRTT: Geranyltranstransferase | Geranyl diphosphate + Isopentenyl diphosphate => Farnesyl diphosphate + Diphosphate | cytosol | 2.5.1.10 | WP_047245925.1 or WP_047246691.1 or WP_047247625.1 | -
OCTDPS: Octaprenyl pyrophosphate synthase | Farnesyl diphosphate + 5 Isopentenyl diphosphate => All-trans-Octaprenyl diphosphate + 5 Diphosphate | cytosol | 2.5.1.90 | WP_047247625.1 | -
UDCPDPS: Undecaprenyl diphosphate synthase | Farnesyl diphosphate + 8 Isopentenyl diphosphate => 8 Diphosphate + Undecaprenyl diphosphate | cytosol | 2.5.1, 2.5.1.31, 2.5.1. | WP_084696409.1 | -
LIPOCT: Lipoyl(octanoyl) transferase | H+ + Octanoyl-ACP (n-C8:0ACP) => Acyl carrier protein + Octanoate (protein bound) | cytosol | - | WP_047247525.1 | -
LIPOS: Lipoate synthase | [4Fe-4S] iron-sulfur cluster + 2 S-Adenosyl-L-methionine + H+ + Nicotinamide adenine dinucleotide + Octanoate (protein bound) => [2Fe-2S] iron-sulfur cluster + 2 5'-Deoxyadenosine + 2 Fe2+ + Lipoate (protein bound) + 2 L-Methionine + Nicotinamide adenine dinucleotide - reduced | cytosol | - | WP_047244651.1 | -
BTS5: Biotin synthase | [2Fe-2S] iron-sulfur cluster + S-Adenosyl-L-methionine + Dethiobiotin => [2Fe-1S] desulfurated iron-sulfur cluster + Biotin + 5'-Deoxyadenosine + H+ + L-Methionine | cytosol | - | WP_047247136.1 | -
I2FE2SR: ISC [2Fe-2S] regeneration | [2Fe-1S] desulfurated iron-sulfur cluster + IscS with bound sulfur + IscU scaffold protein => 4 H+ + IscS sulfur acceptor protein + IscU with bound [2Fe-2S] cluster | cytosol | - | - | -
ICYSDS: ISC Cysteine desulfuration | L-Cysteine + IscS sulfur acceptor protein => L-Alanine + IscS with bound sulfur | cytosol | - | WP_047245890.1 | -
I2FE2ST: ISC [2Fe-2S] Transfer | 4 H+ + IscU with bound [2Fe-2S] cluster => [2Fe-2S] iron-sulfur cluster + IscU scaffold protein | cytosol | - | - | -
S2FE2SR: SUF [2Fe-2S] regeneration | [2Fe-1S] desulfurated iron-sulfur cluster + ATP + H2O + SufBCD scaffold complex + SufSE with bound sulfur => ADP + 5 H+ + Phosphate + SufBCD with bound [2Fe-2S] cluster + SufSE sulfur acceptor complex | cytosol | - | WP_047246774.1 and WP_047246775.1 and WP_047246776.1 and WP_047246777.1 and WP_047246779.1 | -
S2FE2SS2: SUF [2Fe-2S] Synthesis II | ATP + Flavin adenine dinucleotide reduced + 2 Fe2+ + H2O + SufBCD with bound [2Fe-2S] cluster + 2 SufSE with bound sulfur => ADP + Flavin adenine dinucleotide oxidized + 7 H+ + Phosphate + SufBCD with two bound [2Fe-2S] clusters + 2 SufSE sulfur acceptor complex | cytosol | - | - | -
S4FE4SR: SUF [4Fe-4S] Reduction | Flavin adenine dinucleotide reduced + 2 H+ + SufBCD with two bound [2Fe-2S] clusters => Flavin adenine dinucleotide oxidized + SufBCD with bound [4Fe-4S] cluster | cytosol | - | WP_047246776.1 and WP_047246777.1 and WP_047246779.1 | -
S4FE4ST: SUF [4Fe-4S] Transfer | 4 H+ + SufBCD with bound [4Fe-4S] cluster => [4Fe-4S] iron-sulfur cluster + SufBCD scaffold complex | cytosol | - | - | -
FESD1s: Iron-sulfur cluster damage (peroxide, spontaneous) | 2 [4Fe-4S] iron-sulfur cluster + 2 H+ + Hydrogen peroxide => 2 [3Fe-4S] damaged iron-sulfur cluster + 2 Fe3+ + 2 H2O | cytosol | - | none (spontaneous) | -
FESR: Iron-sulfur cluster repair | [3Fe-4S] damaged iron-sulfur cluster + Fe2+ => [4Fe-4S] iron-sulfur cluster | cytosol | - | WP_047247004.1 | -
SCYSDS: SUF Cysteine desulfuration | L-Cysteine + SufSE sulfur acceptor complex => L-Alanine + SufSE with bound sulfur | cytosol | - | WP_047246774.1 and WP_047246775.1 | -
MOHMT: 3-methyl-2-oxobutanoate hydroxymethyltransferase | 3-Methyl-2-oxobutanoate + H2O + 5,10-Methylenetetrahydrofolate => 2-Dehydropantoate + 5,6,7,8-Tetrahydrofolate | cytosol | 2.1.2.11 | WP_047245199.1 | -
DPR: 2-dehydropantoate 2-reductase | 2-Dehydropantoate + H+ + Nicotinamide adenine dinucleotide phosphate - reduced => Nicotinamide adenine dinucleotide phosphate + (R)-Pantoate | cytosol | 1.1.1.169 | WP_047245564.1 | -
NADDP: NAD diphosphatase | H2O + Nicotinamide adenine dinucleotide => AMP + 2 H+ + NMN | cytosol | 3.6.1.9 | WP_052958608.1 | -
NMNAT: Nicotinamide-nucleotide adenylyltransferase | ATP + H+ + NMN => Nicotinamide adenine dinucleotide + Diphosphate | cytosol | 2.7.7.18 | WP_047246708.1 or WP_047247156.1 | -
NADK: NAD kinase | ATP + Nicotinamide adenine dinucleotide => ADP + H+ + Nicotinamide adenine dinucleotide phosphate | cytosol | 2.7.1.23 | WP_047246315.1 | -
NADS1: NAD synthase (nh3) | ATP + Deamino-NAD+ + Ammonium => AMP + H+ + Nicotinamide adenine dinucleotide + Diphosphate | cytosol | 6.3.1.5 | WP_047247630.1 | -
RNMK: Ribosylnicotinamide kinase | ATP + N Ribosylnicotinamide C11H15N2O5 => ADP + H+ + NMN | cytosol | 2.7.1.22 | WP_047246650.1 or WP_047247156.1 | -
TMK: Thiamine kinase | ATP + Thiamin => ADP + H+ + Thiamin monophosphate | cytosol | 2.7.1.89 | - | -
TMPK: Thiamine-phosphate kinase | ATP + Thiamin monophosphate => ADP + Thiamine diphosphate | cytosol | 2.7.4.16 | WP_047246781.1 | -